Organism: Helicobacter didelphidarum. Proteins placed by automatic annotation (unreviewed entries).

Sub-pathway: UDP from UMP (UMPK route)
Step 1 of 1: UMP kinase (EC 2.7.4.22). Genes: pyrH (CQA53_01860, A0A3D8IQA3)
  UMP + ATP = UDP + ADP [RHEA:24400]

Sub-pathway: CTP from UDP
Step 2 of 2: CTP synthase (glutamine hydrolyzing) (EC 6.3.4.2). Genes: pyrG (CQA53_04340, A0A3D8IMS5)
  UTP + L-glutamine + ATP + H2O = CTP + L-glutamate + ADP + phosphate + 2 H(+) [RHEA:26426]
  UTP + NH4(+) + ATP = CTP + ADP + phosphate + 2 H(+) [RHEA:16597]
  L-glutamine + H2O = L-glutamate + NH4(+) [RHEA:15889]

Pathway: CTP biosynthesis via de novo pathway (pyrimidine metabolism) in Helicobacter didelphidarum.
